# minor CHO metabolism > sugar alcohols

Organism: Eucalyptus grandis
Source: MapMan bin assignment (MapMan 3, Phytozome 201)

Genes assigned to this bin (1):
- galactitol

Identifier: 3.3.1005
Parent bin: minor CHO metabolism > sugar alcohols
